Organism: Tarenaya hassleriana
Source: MapMan bin assignment (PLAZA 5.0)

Genes assigned to this bin (4):
THA.LOC104806225, THA.LOC104813216, THA.LOC104824814, THA.LOC104825419

MapMan bin: Cell wall organisation > pectin > rhamnogalacturonan I > biosynthesis > beta-1,4-galactosyltransferase
Identifier: 21.3.2.1.3
Parent bin: Cell wall organisation > pectin > rhamnogalacturonan I > biosynthesis
